Peptidoglycan biosynthesis in Weissella coleopterorum

Class: Cell wall biogenesis. Proteins placed by automatic annotation (unreviewed entries).

Member: D-alanine--D-alanine ligase (EC 6.3.2.4). Genes: ddl (G7084_07545, A0A6G8B1Q9)
  2 D-alanine + ATP = D-alanyl-D-alanine + ADP + phosphate + H(+) [RHEA:11224]
Member: UDP-N-acetylmuramate dehydrogenase (EC 1.3.1.98). Genes: murB (G7084_02820, A0A6G8AZ30)
  UDP-N-acetyl-alpha-D-muramate + NADP(+) = UDP-N-acetyl-3-O-(1-carboxyvinyl)-alpha-D-glucosamine + NADPH + H(+) [RHEA:12248]
Member: glutamate racemase (EC 5.1.1.3). Genes: murI (G7084_05905, A0A6G8B0Z5)
  L-glutamate = D-glutamate [RHEA:12813]
Member: UDP-N-acetylmuramoyl-L-alanine--D-glutamate ligase (EC 6.3.2.9). Genes: murD (G7084_03935, A0A6G8AZP7)
  UDP-N-acetyl-alpha-D-muramoyl-L-alanine + D-glutamate + ATP = UDP-N-acetyl-alpha-D-muramoyl-L-alanyl-D-glutamate + ADP + phosphate + H(+) [RHEA:16429]
Member: UDP-N-acetylglucosamine 1-carboxyvinyltransferase (EC 2.5.1.7). Genes: murA (G7084_02335, A0A6G8AZ79)
  phosphoenolpyruvate + UDP-N-acetyl-alpha-D-glucosamine = UDP-N-acetyl-3-O-(1-carboxyvinyl)-alpha-D-glucosamine + phosphate [RHEA:18681]
Member: phospho-N-acetylmuramoyl-pentapeptide-transferase (EC 2.7.8.13). Genes: mraY (G7084_03930, A0A6G8AZX2)
  UDP-N-acetyl-alpha-D-muramoyl-L-alanyl-gamma-D-glutamyl-L-lysyl-D-alanyl-D-alanine + di-trans,octa-cis-undecaprenyl phosphate = Mur2Ac(oyl-L-Ala-gamma-D-Glu-L-Lys-D-Ala-D-Ala)-di-trans,octa-cis-undecaprenyl diphosphate + UMP [RHEA:21920]
Member: undecaprenyldiphospho-muramoylpentapeptide beta-N-acetylglucosaminyltransferase (EC 2.4.1.227). Genes: murG (G7084_03940, A0A6G8AZZ5)
  Mur2Ac(oyl-L-Ala-gamma-D-Glu-L-Lys-D-Ala-D-Ala)-di-trans,octa-cis-undecaprenyl diphosphate + UDP-N-acetyl-alpha-D-glucosamine = beta-D-GlcNAc-(1->4)-Mur2Ac(oyl-L-Ala-gamma-D-Glu-L-Lys-D-Ala-D-Ala)-di-trans,octa-cis-undecaprenyl diphosphate + UDP + H(+) [RHEA:23192]
Member: UDP-N-acetylmuramate--L-alanine ligase (EC 6.3.2.8). Genes: murC (G7084_05290, A0A6G8B0J5)
  UDP-N-acetyl-alpha-D-muramate + L-alanine + ATP = UDP-N-acetyl-alpha-D-muramoyl-L-alanine + ADP + phosphate + H(+) [RHEA:23372]
Member: UDP-N-acetylmuramoyl-tripeptide--D-alanyl-D-alanine ligase (EC 6.3.2.10). Genes: murF (G7084_02490, A0A6G8AYX1)
  D-alanyl-D-alanine + UDP-N-acetyl-alpha-D-muramoyl-L-alanyl-gamma-D-glutamyl-meso-2,6-diaminopimelate + ATP = UDP-N-acetyl-alpha-D-muramoyl-L-alanyl-gamma-D-glutamyl-meso-2,6-diaminopimeloyl-D-alanyl-D-alanine + ADP + phosphate + H(+) [RHEA:28374]
  UDP-N-acetyl-alpha-D-muramoyl-L-alanyl-gamma-D-glutamyl-L-lysine + D-alanyl-D-alanine + ATP = UDP-N-acetyl-alpha-D-muramoyl-L-alanyl-gamma-D-glutamyl-L-lysyl-D-alanyl-D-alanine + ADP + phosphate + H(+) [RHEA:16085]
Member: lipid II isoglutaminyl synthase (glutamine-hydrolyzing) (EC 6.3.5.13); glutaminase (EC 3.5.1.2). Genes: gatD (G7084_01940, A0A6G8AZ88)
  beta-D-GlcNAc-(1->4)-Mur2Ac(oyl-L-Ala-gamma-D-Glu-L-Lys-D-Ala-D-Ala)-di-trans,octa-cis-undecaprenyl diphosphate + L-glutamine + ATP + H2O = beta-D-GlcNAc-(1->4)-Mur2Ac(oyl-L-Ala-D-isoglutaminyl-L-Lys-D-Ala-D-Ala)-di-trans,octa-cis-undecaprenyl diphosphate + L-glutamate + ADP + phosphate + H(+) [RHEA:57928]
  L-glutamine + H2O = L-glutamate + NH4(+) [RHEA:15889]
Member: lipid II isoglutaminyl synthase (glutamine-hydrolyzing) (EC 6.3.5.13). Genes: murT (G7084_01935, A0A6G8AZ08)
  beta-D-GlcNAc-(1->4)-Mur2Ac(oyl-L-Ala-gamma-D-Glu-L-Lys-D-Ala-D-Ala)-di-trans,octa-cis-undecaprenyl diphosphate + L-glutamine + ATP + H2O = beta-D-GlcNAc-(1->4)-Mur2Ac(oyl-L-Ala-D-isoglutaminyl-L-Lys-D-Ala-D-Ala)-di-trans,octa-cis-undecaprenyl diphosphate + L-glutamate + ADP + phosphate + H(+) [RHEA:57928]
  beta-D-GlcNAc-(1->4)-Mur2Ac(oyl-L-Ala-gamma-D-Glu-L-Lys-D-Ala-D-Ala)-di-trans,octa-cis-undecaprenyl diphosphate + ATP = beta-D-GlcNAc-(1->4)-Mur2Ac(oyl-L-Ala-gamma-D-O-P-Glu-L-Lys-D-Ala-D-Ala)-di-trans,octa-cis-undecaprenyl diphosphate + ADP [RHEA:59488]
  beta-D-GlcNAc-(1->4)-Mur2Ac(oyl-L-Ala-gamma-D-O-P-Glu-L-Lys-D-Ala-D-Ala)-di-trans,octa-cis-undecaprenyl diphosphate + NH4(+) = beta-D-GlcNAc-(1->4)-Mur2Ac(oyl-L-Ala-D-isoglutaminyl-L-Lys-D-Ala-D-Ala)-di-trans,octa-cis-undecaprenyl diphosphate + phosphate + H(+) [RHEA:57932]
Other members. Genes: murE (G7084_04605, A0A6G8B0B5)
